AGORA2 Lactobacillus ruminis ERR2221355: Nucleotide interconversion
Organism: Lactobacillus ruminis ERR2221355
42 reactions and 24 genes.
Reactions are grouped by the subsystem they have in other AGORA2 strains.

1. Adenylate Kinase, EC 2.7.4.3
   AMP + ATP <=> 2 ADP  (cytoplasm)
   Genes: ERR2221355.contigs.RAST.CDS.1788

2. ADPribose Diphosphatase, EC 3.6.1.13
   ADPribose + Water => AMP + 2 proton + alpha-D-Ribose 5-phosphate  (cytoplasm)
   Genes: ERR2221355.contigs.RAST.CDS.2003

3. 3, 5-Bisphosphate Nucleotidase, EC 3.1.3.7, 3.1.3.97
   Water + adenosine 3,5-bismonophosphate(4-) => AMP + hydrogenphosphate  (cytoplasm)

4. ATPcytidine 5-Phosphotransferase, EC 2.7.1.213, 2.7.1.48
   ATP + Cytidine => ADP + CMP + proton  (cytoplasm)
   Genes: ERR2221355.contigs.RAST.CDS.1893

5. cytidine kinase (GTP), EC 2.7.1.213, 2.7.1.48
   Cytidine + GTP => CMP + GDP + proton  (cytoplasm)
   Genes: ERR2221355.contigs.RAST.CDS.1893

6. ITPcytidine 5-phosphotransferase, EC 2.7.4.14
   Cytidine + ITP(3-) => CMP + proton + IDP(3-)  (cytoplasm)
   Genes: ERR2221355.contigs.RAST.CDS.1904

7. Cytidylate Kinase (CMP), EC 2.7.4.14, 2.7.4.25
   ATP + CMP <=> ADP + CDP  (cytoplasm)
   Genes: ERR2221355.contigs.RAST.CDS.1904

8. Nucleoside-Diphosphate Kinase (ATP:CDP), EC 2.7.4.6
   ATP + CDP <=> ADP + CTP  (cytoplasm)

9. ribonucleoside-triphosphate reductase (CTP), EC 1.17.4.2
   CTP + Reduced thioredoxin => dCTP + Water + Oxidized thioredoxin  (cytoplasm)
   Genes: ERR2221355.contigs.RAST.CDS.862

10. Ribonucleoside-Diphosphate Reductase (CDP), EC 1.17.4.1
   CDP + Reduced thioredoxin => dCDP + Water + Oxidized thioredoxin  (cytoplasm)
   Genes: ERR2221355.contigs.RAST.CDS.2233 and ERR2221355.contigs.RAST.CDS.2234 and ERR2221355.contigs.RAST.CDS.2232

11. Cytidylate Kinase (dCMP), EC 2.7.4.13, 2.7.4.14, 2.7.4.25
   ATP + dCMP <=> ADP + dCDP  (cytoplasm)
   Genes: ERR2221355.contigs.RAST.CDS.1904

12. Deoxyadenosine Kinase, EC 2.7.1.145, 2.7.1.74, 2.7.1.76
   ATP + 2-deoxyadenosine => ADP + dAMP(2-) + proton  (cytoplasm)
   Genes: (ERR2221355.contigs.RAST.CDS.1129 or ERR2221355.contigs.RAST.CDS.141) and (ERR2221355.contigs.RAST.CDS.141 or ERR2221355.contigs.RAST.CDS.1129)

13. ATP:AMP Phosphotransferase Ec:2.7.4.11
   ATP + dAMP(2-) <=> ADP + dADP  (cytoplasm)
   Genes: ERR2221355.contigs.RAST.CDS.1788

14. guanylate kinase (GMPdATP), EC 2.7.4.8
   dATP + GMP <=> dADP + GDP  (cytoplasm)
   Genes: ERR2221355.contigs.RAST.CDS.1527 or ERR2221355.contigs.RAST.CDS.1944

15. Deoxyuridine Kinase (ATP:Deoxyuridine), EC 2.7.1.145, 2.7.1.21
   ATP + Deoxyuridine => ADP + dUMP + proton  (cytoplasm)
   Genes: ERR2221355.contigs.RAST.CDS.996

16. Thymidylate Synthase, EC 2.1.1.45
   dUMP + 5,10-Methylenetetrahydrofolate => 7,8-Dihydrofolate + dTMP  (cytoplasm)
   Genes: ERR2221355.contigs.RAST.CDS.2071

17. DTMP Kinase, EC 2.7.4.12, 2.7.4.13, 2.7.4.9
   ATP + dTMP => ADP + dTDP  (cytoplasm)
   Genes: ERR2221355.contigs.RAST.CDS.1631

18. Nucleoside-Diphosphate Kinase (ATP:dTDP), EC 2.7.4.6
   ATP + dTDP <=> ADP + dTTP  (cytoplasm)

19. Guanosine ribohydrolase, EC 3.2.2.1
   Guanosine + Water => Guanine + D-ribose  (cytoplasm)
   Genes: ERR2221355.contigs.RAST.CDS.1755 or ERR2221355.contigs.RAST.CDS.1464 or ERR2221355.contigs.RAST.CDS.1889

20. Inosine hydrolase, EC 3.2.2.8
   Water + Inosine => Hypoxanthine + D-ribose  (cytoplasm)
   Genes: ERR2221355.contigs.RAST.CDS.1889 or ERR2221355.contigs.RAST.CDS.1464 or ERR2221355.contigs.RAST.CDS.1755

21. Nucleoside-Diphosphate Kinase (ATP:GDP), EC 2.7.4.6
   ATP + GDP <=> ADP + GTP  (cytoplasm)

22. Nucleoside-Diphosphate Kinase (ATP:UDP), EC 2.7.4.6
   ATP + UDP <=> ADP + UTP  (cytoplasm)

23. CTP Synthase (NH3), EC 6.3.4.2
   ATP + Ammonium + UTP => ADP + CTP + 2 proton + hydrogenphosphate  (cytoplasm)
   Genes: ERR2221355.contigs.RAST.CDS.2178

24. UTPcytidine 5-phosphotransferase, EC 2.7.1.48
   Cytidine + UTP => CMP + proton + UDP  (cytoplasm)
   Genes: ERR2221355.contigs.RAST.CDS.1893

25. ribonucleoside-triphosphate reductase (UTP), EC 1.17.4.2
   Reduced thioredoxin + UTP => dUTP + Water + Oxidized thioredoxin  (cytoplasm)
   Genes: ERR2221355.contigs.RAST.CDS.862

26. Ribonucleoside-Diphosphate Reductase (ADP), EC 1.17.4.1
   ADP + Reduced thioredoxin => dADP + Water + Oxidized thioredoxin  (cytoplasm)
   Genes: ERR2221355.contigs.RAST.CDS.2233 and ERR2221355.contigs.RAST.CDS.2232 and ERR2221355.contigs.RAST.CDS.2234

27. Ribonucleoside-Diphosphate Reductase (GDP), EC 1.17.4.1
   GDP + Reduced thioredoxin => dGDP + Water + Oxidized thioredoxin  (cytoplasm)
   Genes: ERR2221355.contigs.RAST.CDS.2232 and ERR2221355.contigs.RAST.CDS.2234 and ERR2221355.contigs.RAST.CDS.2233

28. Deoxyguanylate Kinase (dGMP:ATP), EC 2.7.4.12, 2.7.4.13, 2.7.4.8
   ATP + dGMP <=> ADP + dGDP  (cytoplasm)
   Genes: ERR2221355.contigs.RAST.CDS.1944 or ERR2221355.contigs.RAST.CDS.1527

29. Ribonucleoside-Diphosphate Reductase (UDP), EC 1.17.4.1
   Reduced thioredoxin + UDP => dUDP + Water + Oxidized thioredoxin  (cytoplasm)
   Genes: ERR2221355.contigs.RAST.CDS.2232 and ERR2221355.contigs.RAST.CDS.2234 and ERR2221355.contigs.RAST.CDS.2233

30. ribonucleoside-triphosphate reductase (ATP), EC 1.17.4.2
   ATP + Reduced thioredoxin => dATP + Water + Oxidized thioredoxin  (cytoplasm)
   Genes: ERR2221355.contigs.RAST.CDS.862

31. ribonucleoside-triphosphate reductase (GTP), EC 1.17.4.2
   GTP + Reduced thioredoxin => dGTP + Water + Oxidized thioredoxin  (cytoplasm)
   Genes: ERR2221355.contigs.RAST.CDS.862

32. Nucleoside triphosphate tripolyhydrolase, EC 3.1.5.1
   dGTP + Water => Deoxyguanosine + triphosphate(5-)  (cytoplasm)
   Genes: ERR2221355.contigs.RAST.CDS.2181

33. ATP:Deoxyguanosine 5-Phosphotransferase, EC 2.7.1.113
   ATP + Deoxyguanosine => ADP + dGMP + proton  (cytoplasm)
   Genes: (ERR2221355.contigs.RAST.CDS.1129 or ERR2221355.contigs.RAST.CDS.141) and (ERR2221355.contigs.RAST.CDS.141 or ERR2221355.contigs.RAST.CDS.1129)

34. adenylate kinase (Inorganic triphosphate), EC 2.7.4.3
   AMP + triphosphate(5-) <=> ADP + Diphosphate  (cytoplasm)
   Genes: ERR2221355.contigs.RAST.CDS.1788

35. Thymidine Kinase (ATP:Thymidine), EC 2.7.1.145, 2.7.1.21
   ATP + Thymidine => ADP + dTMP + proton  (cytoplasm)
   Genes: ERR2221355.contigs.RAST.CDS.996

36. UMP Kinase, EC 2.7.4.14, 2.7.4.22, 2.7.4.4
   ATP + UMP <=> ADP + UDP  (cytoplasm)

37. Xanthosine hydrolase, EC 3.2.2.8
   Water + xanthosine => D-ribose + Xanthine  (cytoplasm)
   Genes: ERR2221355.contigs.RAST.CDS.1889 or ERR2221355.contigs.RAST.CDS.1464 or ERR2221355.contigs.RAST.CDS.1755

38. Adenylosuccinate Synthase, EC 6.3.4.4
   L-aspartate + GTP + IMP => N6-(1,2-Dicarboxyethyl)-AMP + GDP + 2 proton + hydrogenphosphate  (cytoplasm)
   Genes: ERR2221355.contigs.RAST.CDS.293

39. Guanylate Kinase (GMP:ATP), EC 2.7.4.8
   ATP + GMP <=> ADP + GDP  (cytoplasm)
   Genes: ERR2221355.contigs.RAST.CDS.1944 or ERR2221355.contigs.RAST.CDS.1527

40. GMP Reductase, EC 1.7.1.7
   GMP + 2 proton + Nicotinamide adenine dinucleotide phosphate - reduced => IMP + Nicotinamide adenine dinucleotide phosphate + Ammonium  (cytoplasm)
   Genes: ERR2221355.contigs.RAST.CDS.1094

41. IMP Dehydrogenase, EC 1.1.1.205
   Water + IMP + Nicotinamide adenine dinucleotide => proton + Nicotinamide adenine dinucleotide - reduced + Xanthosine 5-phosphate  (cytoplasm)
   Genes: ERR2221355.contigs.RAST.CDS.2027

42. GMP Synthase, EC 6.3.5.2
   ATP + L-glutamine + Water + Xanthosine 5-phosphate => AMP + L-glutamate + GMP + 2 proton + Diphosphate  (cytoplasm)
   Genes: ERR2221355.contigs.RAST.CDS.946